DTDP-L-rhamnose biosynthesis in Albimonas donghaensis

Class: Carbohydrate biosynthesis. Proteins placed by automatic annotation (unreviewed entries).

Member: dTDP-4-dehydrorhamnose 3,5-epimerase (EC 5.1.3.13). Genes: SAMN05444336_102216 (A0A1H2VZA5), SAMN05444336_1132 (A0A1H3FLF6)
  dTDP-4-dehydro-6-deoxy-alpha-D-glucose = dTDP-4-dehydro-beta-L-rhamnose [RHEA:16969]
Member: dTDP-4-dehydrorhamnose reductase (EC 1.1.1.133). Genes: SAMN05444336_102214 (A0A1H2VZR6), SAMN05444336_1136 (A0A1H3FP05)
  dTDP-beta-L-rhamnose + NADP(+) = dTDP-4-dehydro-beta-L-rhamnose + NADPH + H(+) [RHEA:21796]
